MapMan bin: Redox homeostasis > thiol-based redox regulation
Species: Triticum dicoccoides
Database: MapMan bin assignment (PLAZA 5.0)
Identifier: 10.4
Parent bin: Redox homeostasis
Child terms with annotated genes: Redox homeostasis > thiol-based redox regulation > thioredoxin reductase activities (11); Redox homeostasis > thiol-based redox regulation > peroxiredoxin activities (14); Redox homeostasis > thiol-based redox regulation > thioredoxin activities (32); Redox homeostasis > thiol-based redox regulation > methionine sulfoxide reductase activities (12)

Redox homeostasis > thiol-based redox regulation > thioredoxin reductase activities (11):
TRIDC2AG016270, TRIDC2AG054140, TRIDC2BG019600, TRIDC2BG056810, TRIDC6AG000380, TRIDC6AG036210, TRIDC6AG042580, TRIDC6BG043070, TRIDC6BG049790, TRIDC7AG028740, TRIDC7BG019270

Redox homeostasis > thiol-based redox regulation > peroxiredoxin activities (14):
LOC119268834, LOC119276786, LOC119323401, LOC119329146, LOC119336452, LOC119359103, LOC119364243, LOC119367460, TRIDC2AG043110, TRIDC3AG025490, TRIDC3BG029210, TRIDC6AG024230, TRIDC7AG054780, TRIDC7BG047510

Redox homeostasis > thiol-based redox regulation > thioredoxin activities (32):
- LOC119270031 (thioredoxin F, chloroplastic-like)
- LOC119274277 (disease resistance protein Pik-2-like)
- LOC119295070 (thioredoxin-like protein CITRX, chloroplastic)
- LOC119309341 (TPR repeat-containing thioredoxin TDX-like)
- LOC119312274 (thioredoxin H2-2-like)
- LOC119318005 (thioredoxin-like 3-1, chloroplastic)
- LOC119318397 (thioredoxin-like protein CDSP32, chloroplastic)
- LOC119325839 (thioredoxin-like 3-1, chloroplastic)
- LOC119339967 (thioredoxin O, mitochondrial-like)
- LOC119348915 (thioredoxin H-type)
- LOC119356515 (probable nucleoredoxin 1-2)
- LOC119356600 (thioredoxin-like protein CXXS1)
- LOC119365712 (probable nucleoredoxin 1-2)
- LOC119365804 (thioredoxin-like protein CXXS1)
- LOC119365908 (thioredoxin H4-2-like)
- LOC119368354 (thioredoxin-like 2, chloroplastic)
- TRIDC1AG044760
- TRIDC1AG048370
- TRIDC1BG019570
- TRIDC1BG021660
- TRIDC1BG050650
- TRIDC2AG011860
- TRIDC2AG034960
- TRIDC2BG014690
- TRIDC2BG036820
- TRIDC3AG047030
- TRIDC3BG053350
- TRIDC3BG083370
- TRIDC4AG037920
- TRIDC4BG031570
- TRIDC5AG064260
- TRIDC7AG066630

Redox homeostasis > thiol-based redox regulation > methionine sulfoxide reductase activities (12):
- LOC119275678 (peptide methionine sulfoxide reductase A4, chloroplastic-like)
- TRIDC1BG043320
- TRIDC1AG037770
- TRIDC4AG060950
- TRIDC7AG047000
- LOC119364652 (peptide methionine sulfoxide reductase A2-1-like)
- TRIDC2AG049460
- LOC119339514 (peptide methionine sulfoxide reductase A4, chloroplastic-like)
- TRIDC7AG009110
- TRIDC6AG049650
- LOC119322686 (peptide methionine sulfoxide reductase B5)
- TRIDC7BG040730
